# Teichoic acid biosynthesis - Massilia litorea
KEGG pathway mlir00552
Organism: Massilia litorea (Prokaryotes > Bacteria > Betaproteobacteria > Massilia)
The steps and any description are KEGG's general ones. This genome's genes are matched to them by orthology.
Class: Metabolism > Glycan biosynthesis and metabolism

## Reactions
- di-trans,poly-cis-Undecaprenyl diphosphate => di-trans,poly-cis-Undecaprenyl phosphate. di-trans,poly-cis-Undecaprenyl diphosphate + H2O <=> di-trans,poly-cis-Undecaprenyl phosphate + Orthophosphate (R05627, EC 3.6.1.27). Catalysed by undecaprenyl-diphosphatase: LPB04_07800; undecaprenyl-diphosphatase: LPB04_04875.
